Organism: Spirodela polyrhiza
Source: MapMan bin assignment (PLAZA 5.0)

Genes assigned to this bin (1):
- Spipo4G0102800

MapMan bin: Vesicle trafficking > post-Golgi trafficking > clathrin coated vesicle (CCV) machinery > TPLATE cargo co-adaptor complex > component TML
Identifier: 22.3.1.7.2
Parent bin: Vesicle trafficking > post-Golgi trafficking > clathrin coated vesicle (CCV) machinery > TPLATE cargo co-adaptor complex
